Organism: Brachypodium distachyon
Source: MapMan bin assignment (PLAZA 5.0)

Permease component TGD1 (1):
- LOC100837840 (protein TRIGALACTOSYLDIACYLGLYCEROL 1, chloroplastic)

Substrate binding component TGD2 (3):
Bradi2g36316, LOC100835074, LOC100829516

ATPase component TGD3 (1):
LOC100822073

MapMan bin: Lipid metabolism > lipid trafficking > endoplasmic reticulum-plastid lipid transfer > TGD lipid importer complex
Identifier: 5.8.2.2
Parent bin: Lipid metabolism > lipid trafficking > endoplasmic reticulum-plastid lipid transfer
Child terms with annotated genes: Lipid metabolism > lipid trafficking > endoplasmic reticulum-plastid lipid transfer > TGD lipid importer complex > permease component TGD1 (1); Lipid metabolism > lipid trafficking > endoplasmic reticulum-plastid lipid transfer > TGD lipid importer complex > substrate binding component TGD2 (3); Lipid metabolism > lipid trafficking > endoplasmic reticulum-plastid lipid transfer > TGD lipid importer complex > ATPase component TGD3 (1)
